A KEGG organism pathway
Organism: Marivirga arenosa (Prokaryotes > Bacteria > Bacteroidota > Marivirga)
The steps and any description are KEGG's general ones. This genome's genes are matched to them by orthology.
Only part of this genome's gene assignments is listed here.

[Reactions]
- L-Tyrosine => L-Tyrosyl-tRNA(Tyr). ATP + L-Tyrosine + tRNA(Tyr) <=> AMP + Diphosphate + L-Tyrosyl-tRNA(Tyr) (R02918, EC 6.1.1.1). Catalysed by tyrosyl-tRNA synthetase: tyrS (QYS47_31925).
- L-Alanine => L-Alanyl-tRNA. ATP + L-Alanine + tRNA(Ala) <=> AMP + Diphosphate + L-Alanyl-tRNA (R03038, EC 6.1.1.7). Catalysed by alanyl-tRNA synthetase: alaS (QYS47_29785).
- L-Arginine => L-Arginyl-tRNA(Arg). ATP + L-Arginine + tRNA(Arg) <=> AMP + Diphosphate + L-Arginyl-tRNA(Arg) (R03646, EC 6.1.1.19). Catalysed by arginyl-tRNA synthetase: argS (QYS47_17165).
- L-Asparagine => L-Asparaginyl-tRNA(Asn). ATP + L-Asparagine + tRNA(Asn) <=> AMP + Diphosphate + L-Asparaginyl-tRNA(Asn) (R03648, EC 6.1.1.22). Catalysed by asparaginyl-tRNA synthetase: asnS (QYS47_31125).
- L-Asparaginyl-tRNA(Asn) => L-Aspartyl-tRNA(Asn). L-Asparaginyl-tRNA(Asn) + L-Glutamate + Orthophosphate + ADP <=> L-Aspartyl-tRNA(Asn) + L-Glutamine + ATP + H2O (R04212, EC 6.3.5.6). Catalysed by aspartyl-tRNA(Asn)/glutamyl-tRNA(Gln) amidotransferase subunit A: gatA (QYS47_20105); aspartyl-tRNA(Asn)/glutamyl-tRNA(Gln) amidotransferase subunit B: gatB (QYS47_08560); aspartyl-tRNA(Asn)/glutamyl-tRNA(Gln) amidotransferase subunit C: gatC (QYS47_20785).
- L-Cysteine => L-Cysteinyl-tRNA(Cys). ATP + L-Cysteine + tRNA(Cys) <=> AMP + Diphosphate + L-Cysteinyl-tRNA(Cys) (R03650, EC 6.1.1.16). Catalysed by cysteinyl-tRNA synthetase: cysS (QYS47_14165).
- L-Glutamine => Glutaminyl-tRNA. ATP + L-Glutamine + tRNA(Gln) <=> AMP + Diphosphate + Glutaminyl-tRNA (R03652, EC 6.1.1.18). Catalysed by glutaminyl-tRNA synthetase: QYS47_27255.
- Glutaminyl-tRNA => L-Glutamyl-tRNA(Gln). Glutaminyl-tRNA + L-Glutamate + Orthophosphate + ADP <=> L-Glutamyl-tRNA(Gln) + L-Glutamine + ATP + H2O (R03905, EC 6.3.5.7). Catalysed by aspartyl-tRNA(Asn)/glutamyl-tRNA(Gln) amidotransferase subunit A: gatA; aspartyl-tRNA(Asn)/glutamyl-tRNA(Gln) amidotransferase subunit B: gatB; aspartyl-tRNA(Asn)/glutamyl-tRNA(Gln) amidotransferase subunit C: gatC.
- L-Histidine => L-Histidyl-tRNA(His). ATP + L-Histidine + tRNA(His) <=> AMP + Diphosphate + L-Histidyl-tRNA(His) (R03655, EC 6.1.1.21). Catalysed by histidyl-tRNA synthetase: hisS (QYS47_17880).
- L-Isoleucine => L-Isoleucyl-tRNA(Ile). ATP + L-Isoleucine + tRNA(Ile) <=> AMP + Diphosphate + L-Isoleucyl-tRNA(Ile) (R03656, EC 6.1.1.5). Catalysed by isoleucyl-tRNA synthetase: ileS (QYS47_11680).
- L-Leucine => L-Leucyl-tRNA. ATP + L-Leucine + tRNA(Leu) <=> AMP + Diphosphate + L-Leucyl-tRNA (R03657, EC 6.1.1.4). Catalysed by leucyl-tRNA synthetase: leuS (QYS47_04260).
- L-Lysine => L-Lysyl-tRNA. ATP + L-Lysine + tRNA(Lys) <=> AMP + Diphosphate + L-Lysyl-tRNA (R03658, EC 6.1.1.6). Catalysed by lysyl-tRNA synthetase, class II: lysS (QYS47_04460).
- L-Methionine => L-Methionyl-tRNA. ATP + L-Methionine + tRNA(Met) <=> AMP + Diphosphate + L-Methionyl-tRNA (R03659, EC 6.1.1.10). Catalysed by methionyl-tRNA synthetase: metG (QYS47_22100).
- L-Methionyl-tRNA + 10-Formyltetrahydrofolate <=> Tetrahydrofolate + N-Formylmethionyl-tRNA (R03940, EC 2.1.2.9). Catalysed by methionyl-tRNA formyltransferase: fmt (QYS47_20815).
- L-Phenylalanine => L-Phenylalanyl-tRNA(Phe). ATP + L-Phenylalanine + tRNA(Phe) <=> AMP + Diphosphate + L-Phenylalanyl-tRNA(Phe) (R03660, EC 6.1.1.20). Catalysed by phenylalanyl-tRNA synthetase alpha chain: pheS (QYS47_12675); phenylalanyl-tRNA synthetase beta chain: pheT (QYS47_08815).
- L-Proline => L-Prolyl-tRNA(Pro). ATP + L-Proline + tRNA(Pro) <=> AMP + Diphosphate + L-Prolyl-tRNA(Pro) (R03661, EC 6.1.1.15). Catalysed by prolyl-tRNA synthetase: proS (QYS47_20910).
- L-Serine => L-Seryl-tRNA(Ser). ATP + L-Serine + tRNA(Ser) <=> AMP + Diphosphate + L-Seryl-tRNA(Ser) (R03662, EC 6.1.1.11). Catalysed by seryl-tRNA synthetase: serS (QYS47_10960).
- L-Threonine => L-Threonyl-tRNA(Thr). ATP + L-Threonine + tRNA(Thr) <=> AMP + Diphosphate + L-Threonyl-tRNA(Thr) (R03663, EC 6.1.1.3). Catalysed by threonyl-tRNA synthetase: thrS (QYS47_26190).
- L-Tryptophan => L-Tryptophanyl-tRNA(Trp). ATP + L-Tryptophan + tRNA(Trp) <=> AMP + Diphosphate + L-Tryptophanyl-tRNA(Trp) (R03664, EC 6.1.1.2). Catalysed by tryptophanyl-tRNA synthetase: trpS (QYS47_24615).
- L-Aspartate => L-Aspartyl-tRNA(Asp). tRNA(Asp) + L-Aspartate + ATP <=> L-Aspartyl-tRNA(Asp) + Diphosphate + AMP (R05577, EC 6.1.1.12). Catalysed by aspartyl-tRNA synthetase: aspS (QYS47_16725).
- L-Glutamate => L-Glutamyl-tRNA(Glu). tRNA(Glu) + L-Glutamate + ATP <=> L-Glutamyl-tRNA(Glu) + Diphosphate + AMP (R05578, EC 6.1.1.17). Catalysed by glutamyl-tRNA synthetase: gltX (QYS47_28545).
- L-Serine => L-Seryl-tRNA(Sec). ATP + L-Serine + tRNA(Sec) <=> AMP + Diphosphate + L-Seryl-tRNA(Sec) (R08218, EC 6.1.1.11). Catalysed by seryl-tRNA synthetase: serS.

The pathway described above: Aminoacyl-tRNA biosynthesis - Marivirga arenosa
KEGG pathway marp00970
Class: Genetic Information Processing > Translation
